Phosphonate and phosphinate metabolism - Lactiplantibacillus koreensis CBA3605
KEGG pathway lks00440
Organism: Lactiplantibacillus koreensis CBA3605
Derived from the reference map by orthology, which does not show that the pathway is active here.
Only part of this genome's gene assignments is listed here.
Class: Metabolism > Metabolism of other amino acids

Natural products containing carbon-phosphorous bonds, so-called C-P compounds, are derivatives of phosphonate and phosphinate with substitution of alkyl group for hydrogen of phosphorus-hydrogen bonds. C-P compounds have been found in many organisms, but only protists and bacteria, mostly Actinobacteria, have biosynthetic capacity. A common reaction in the biosynthetic pathway is C-P bond forming reaction from phosphoenolpyruvate (PEP) to phosphonopyruvate (PnPy) catalyzed by PEP phosphomutase. 2-Aminoethylphosphonate (AEP) is the most abundant C-P compound in the natural world. AEP derivatives include phosphonoprotein, phosphonoglycan, and phosphonolipid. Other known C-P compounds are bioactive substances used in medicine (antibiotics) and agriculture (herbicide) such as fosfomycin, FR-33289, rhizocticin, and bialaphos.

Reactions:
* 2-Aminoethylphosphonate => Phosphonoacetaldehyde. 2-Aminoethylphosphonate + Pyruvate <=> Phosphonoacetaldehyde + L-Alanine (R04152, EC 2.6.1.37). Catalysed by 2-aminoethylphosphonate-pyruvate transaminase: phnW (C5Z25_09135).
